Organism: Finegoldia magna ATCC 29328, genome GCF_000010185.1 (Tissierellia); 3 of 5 orthologous groups of one pathway present.

- DeoD, Purine-nucleoside phosphorylase (COG0813; EC 2.4.2.1): FMG_RS02145 (WP_012290383.1, 234 aa)
- Apt, Adenine/guanine phosphoribosyltransferases (COG0503; EC 2.4.2.7): FMG_RS02110 (WP_012290377.1, 172 aa), FMG_RS05455 (WP_002842196.1, 190 aa)
- HptA, Hypoxanthine-guanine phosphoribosyltransferase (COG0634; EC 2.4.2.8): FMG_RS04335 (WP_012290639.1, 173 aa), FMG_RS05275 (WP_002840307.1, 186 aa)
Not found in this genome: XapA (COG0005), Hpt1 (COG2236)

Pathway or system: Purine salvage.
